N(7)-methylguanine-tRNA biosynthesis in Phenylobacterium kunshanense

Class: tRNA modification. Proteins placed by automatic annotation (unreviewed entries).

Member: tRNA (guanine(46)-N(7))-methyltransferase (EC 2.1.1.33). Genes: trmB (DJ019_07060, A0A328BLU8)
  guanosine(46) in tRNA + S-adenosyl-L-methionine = N(7)-methylguanosine(46) in tRNA + S-adenosyl-L-homocysteine [RHEA:42708]
